Pathway: Mitophagy - animal - Opisthorchis viverrini (Southeast Asian liver fluke)
KEGG pathway ovi04137
Organism: Opisthorchis viverrini (Southeast Asian liver fluke) (Eukaryotes > Animals > other Protostomes > Flatworms)
Derived from the reference map by orthology, which does not show that the pathway is active here.
Only part of this genome's gene assignments is listed here.
Class: Cellular Processes > Transport and catabolism

[Interactions and regulation (reference wiring, genes placed by orthology)]
- T265_00286 [AMFR]/T265_10644 [AMFR] activates the complex of T265_07863 [RP-L40e]/T265_00470 [RP-S27Ae]/T265_07360 [UBB_C] + T265_15381 [FKBP8]/T265_15249 [TOM70] by ubiquitination.
- T265_12587 [MARCH5] activates the complex of T265_07863 [RP-L40e]/T265_00470 [RP-S27Ae]/T265_07360 [UBB_C] + T265_15381 [FKBP8]/T265_15249 [TOM70] by ubiquitination.
- The complex of T265_02910 [PINK1]/T265_02911 [PINK1] + T265_05727 [TOM40] + T265_15249 [TOM70] + T265_07752 [TOM20] activates T265_01822 [SIAH1] and T265_01440 [ARIH1].
- T265_01440 [ARIH1] activates the complex of T265_07863 [RP-L40e]/T265_00470 [RP-S27Ae]/T265_07360 [UBB_C] + T265_15381 [FKBP8]/T265_15249 [TOM70] by ubiquitination.
- T265_01822 [SIAH1] activates the complex of T265_07863 [RP-L40e]/T265_00470 [RP-S27Ae]/T265_07360 [UBB_C] + T265_15381 [FKBP8]/T265_15249 [TOM70] by ubiquitination.
- T265_02910 [PINK1]/T265_02911 [PINK1] activates T265_08824 [BCL2L1] by phosphorylation.
- T265_08824 [BCL2L1] inhibits T265_03402 [PGAM5]/T265_13530 [PGAM5].
- T265_03402 [PGAM5]/T265_13530 [PGAM5] inhibits T265_13249 [FUNDC1] by dephosphorylation.
- T265_13396 [USP15] inhibits T265_15381 [FKBP8]/T265_15249 [TOM70].
- T265_13069 [USP30] inhibits T265_15381 [FKBP8]/T265_15249 [TOM70].
- T265_06643 [CSNK2A] inhibits T265_13249 [FUNDC1] by phosphorylation.
- T265_00379 [ULK1] activates T265_13249 [FUNDC1] by phosphorylation.
- T265_05447 [RABGEF1] activates T265_07070 [RAB5A].
- T265_10470 [CCZ1] activates T265_15041 [RAB7A].
- T265_00192 [TBC1D15] activates T265_15041 [RAB7A].

[Genes]
- T265_13175: hypothetical protein [K02833]
- T265_07863: hypothetical protein [K02927]
- T265_00470: hypothetical protein [K02977]
- T265_06643: hypothetical protein [K03097; EC 2.7.11.1]
- T265_08327: hypothetical protein [K04440; EC 2.7.11.24]
- T265_01822: hypothetical protein [K04506; EC 2.3.2.27]
- T265_08824: hypothetical protein [K04570]
- T265_02910: hypothetical protein [K05688; EC 2.7.11.1]
- T265_02911: hypothetical protein [K05688; EC 2.7.11.1]
- T265_04812: hypothetical protein [K07277]
- T265_14106: hypothetical protein [K07827]
- T265_07070: hypothetical protein [K07887]
- T265_15041: hypothetical protein [K07897; EC 3.6.5.2]
- T265_07360: hypothetical protein [K08770]
- T265_07745: hypothetical protein [K09408]
- T265_15381: hypothetical protein [K09574; EC 5.2.1.8]
- T265_00286: hypothetical protein [K10636; EC 2.3.2.36]
- T265_10644: hypothetical protein [K10636; EC 2.3.2.36]
- T265_12587: hypothetical protein [K10660; EC 2.3.2.27]
- T265_05727: hypothetical protein [K11518]
- T265_13069: hypothetical protein [K11851; EC 3.4.19.12]
- T265_01440: hypothetical protein [K11968; EC 2.3.2.31]
- T265_09935: hypothetical protein [K13525]
- T265_03402: hypothetical protein [K15637; EC 3.1.3.16]
- T265_13530: hypothetical protein [K15637; EC 3.1.3.16]
- T265_08855: hypothetical protein [K17079; EC 3.6.5.5]
- T265_15249: hypothetical protein [K17768]
- T265_07752: hypothetical protein [K17770]
- T265_12945: hypothetical protein [K17907]
- T265_13249: hypothetical protein [K17986]
- T265_05447: hypothetical protein [K20131]
- T265_00192: hypothetical protein [K20168]
- T265_13396: hypothetical protein [K21343; EC 3.4.19.12]
- T265_00379: hypothetical protein [K21357; EC 2.7.11.1]
- T265_10470: hypothetical protein [K27045]
